CTP biosynthesis via de novo pathway in Corynebacterium pyruviciproducens ATCC BAA-1742

Class: Pyrimidine metabolism. Proteins placed by automatic annotation (unreviewed entries).

Sub-pathway: UDP from UMP (UMPK route)
Step 1 of 1: UMP kinase (EC 2.7.4.22). Genes: pyrH (HMPREF1219_00864, S3A0P5)
  UMP + ATP = UDP + ADP [RHEA:24400]

Sub-pathway: CTP from UDP
Step 2 of 2: CTP synthase (glutamine hydrolyzing) (EC 6.3.4.2). Genes: pyrG (HMPREF1219_01967, S2Z223)
  UTP + L-glutamine + ATP + H2O = CTP + L-glutamate + ADP + phosphate + 2 H(+) [RHEA:26426]
  L-glutamine + H2O = L-glutamate + NH4(+) [RHEA:15889]
  UTP + NH4(+) + ATP = CTP + ADP + phosphate + 2 H(+) [RHEA:16597]
